One subsystem of EMBL GEMs Paenibacillus herberti R33, a genome-scale metabolic model of Paenibacillus herberti R33: 101 reactions and 50 genes.
The model file names no subsystems; reactions are grouped by the subsystem or pathway that their identifiers have in BiGG, VMH, KEGG or MetaCyc, so a group may be only a fragment of its pathway.

reaction | equation | compartment | EC | gene rule | PMID
3-oxoacyl-[acyl-carrier-protein] reductase (n-C4:0) | Acetoacetyl-ACP + H+ + NADPH ⇌ (3R)-3-Hydroxyacyl-[acyl-carrier protein] + NADP+ | cytosol | 1.1.1.100 | WP_089523132.1 or WP_089524229.1 | -
3-hydroxyacyl-[acyl-carrier-protein] dehydratase (n-C4:0) | (3R)-3-Hydroxyacyl-[acyl-carrier protein] → But-2-enoyl-[acyl-carrier protein] + H2O | cytosol | 4.2.1.58 | - | -
Enoyl-[acyl-carrier-protein] reductase (NADH) (n-C4:0) | But-2-enoyl-[acyl-carrier protein] + H+ + NADH → Butyryl-ACP (n-C4:0ACP) + NAD+ | cytosol | 2.3.1.- | WP_089522049.1 | -
3-oxoacyl-[acyl-carrier-protein] synthase (n-C6:0) | Butyryl-ACP (n-C4:0ACP) + H+ + Malonyl-[acyl-carrier protein] → 3-Oxohexanoyl-[acyl-carrier protein] + Acyl carrier protein + CO2 | cytosol | 2.3.1.86 | WP_089523041.1 or WP_089523044.1 or WP_089523592.1 or WP_089524262.1 | -
3-oxoacyl-[acyl-carrier-protein] reductase (n-C6:0) | 3-Oxohexanoyl-[acyl-carrier protein] + H+ + NADPH ⇌ (R)-3-Hydroxyhexanoyl-[acyl-carrier protein] + NADP+ | cytosol | 2.3.1.86 | WP_089523132.1 or WP_089524229.1 | -
3-hydroxyacyl-[acyl-carrier-protein] dehydratase (n-C6:0) | (R)-3-Hydroxyhexanoyl-[acyl-carrier protein] → H2O + Trans-Hex-2-enoyl-[acyl-carrier protein] | cytosol | 4.2.1.59 | - | -
Enoyl-[acyl-carrier-protein] reductase (NADH) (n-C6:0) | H+ + NADH + Trans-Hex-2-enoyl-[acyl-carrier protein] → Hexanoyl-ACP (n-C6:0ACP) + NAD+ | cytosol | 2.3.1.- | WP_089522049.1 | -
3-oxoacyl-[acyl-carrier-protein] synthase (n-C8:0) | H+ + Hexanoyl-ACP (n-C6:0ACP) + Malonyl-[acyl-carrier protein] → 3-Oxooctanoyl-[acyl-carrier protein] + Acyl carrier protein + CO2 | cytosol | 2.3.1.86 | WP_089523041.1 or WP_089523044.1 or WP_089523592.1 or WP_089524262.1 | -
3-oxoacyl-[acyl-carrier-protein] reductase (n-C8:0) | 3-Oxooctanoyl-[acyl-carrier protein] + H+ + NADPH ⇌ (R)-3-Hydroxyoctanoyl-[acyl-carrier protein] + NADP+ | cytosol | 2.3.1.86 | WP_089523132.1 or WP_089524229.1 | -
3-hydroxyacyl-[acyl-carrier-protein] dehydratase (n-C8:0) | (R)-3-Hydroxyoctanoyl-[acyl-carrier protein] → H2O + Trans-Oct-2-enoyl-[acyl-carrier protein] | cytosol | 4.2.1.59 | - | -
Enoyl-[acyl-carrier-protein] reductase (NADH) (n-C8:0) | H+ + NADH + Trans-Oct-2-enoyl-[acyl-carrier protein] → NAD+ + Octanoyl-ACP (n-C8:0ACP) | cytosol | 2.3.1.- | WP_089522049.1 | -
3-oxoacyl-[acyl-carrier-protein] synthase (n-C10:0) | H+ + Malonyl-[acyl-carrier protein] + Octanoyl-ACP (n-C8:0ACP) → 3-Oxodecanoyl-[acyl-carrier protein] + Acyl carrier protein + CO2 | cytosol | 2.3.1.86 | WP_089523041.1 or WP_089523044.1 or WP_089523592.1 or WP_089524262.1 | -
3-oxoacyl-[acyl-carrier-protein] reductase (n-C10:0) | 3-Oxodecanoyl-[acyl-carrier protein] + H+ + NADPH ⇌ (R)-3-Hydroxydecanoyl-[acyl-carrier protein] + NADP+ | cytosol | 2.3.1.86 | WP_089523132.1 or WP_089524229.1 | -
3-hydroxyacyl-[acyl-carrier-protein] dehydratase (n-C10:0) | (R)-3-Hydroxydecanoyl-[acyl-carrier protein] → H2O + Trans-Dec-2-enoyl-[acyl-carrier protein] | cytosol | 4.2.1.59 | - | -
Enoyl-[acyl-carrier-protein] reductase (NADH) (n-C10:0) | H+ + NADH + Trans-Dec-2-enoyl-[acyl-carrier protein] → Decanoyl-ACP (n-C10:0ACP) + NAD+ | cytosol | 2.3.1.- | WP_089522049.1 | -
3-oxoacyl-[acyl-carrier-protein] synthase (n-C12:0) | Decanoyl-ACP (n-C10:0ACP) + H+ + Malonyl-[acyl-carrier protein] → 3-Oxododecanoyl-[acyl-carrier protein] + Acyl carrier protein + CO2 | cytosol | 2.3.1.86 | WP_089523041.1 or WP_089523044.1 or WP_089523592.1 or WP_089524262.1 | -
3-oxoacyl-[acyl-carrier-protein] reductase (n-C12:0) | 3-Oxododecanoyl-[acyl-carrier protein] + H+ + NADPH ⇌ (R)-3-Hydroxydodecanoyl-[acyl-carrier protein] + NADP+ | cytosol | 2.3.1.86 | WP_089523132.1 or WP_089524229.1 | -
3-hydroxyacyl-[acyl-carrier-protein] dehydratase (n-C12:0) | (R)-3-Hydroxydodecanoyl-[acyl-carrier protein] → H2O + Trans-Dodec-2-enoyl-[acyl-carrier protein] | cytosol | 4.2.1.59 | - | -
Enoyl-[acyl-carrier-protein] reductase (NADH) (n-C12:0) | H+ + NADH + Trans-Dodec-2-enoyl-[acyl-carrier protein] → Dodecanoyl-ACP (n-C12:0ACP) + NAD+ | cytosol | 2.3.1.- | WP_089522049.1 | -
3-oxoacyl-[acyl-carrier-protein] synthase (n-C14:0) | Dodecanoyl-ACP (n-C12:0ACP) + H+ + Malonyl-[acyl-carrier protein] → 3-Oxotetradecanoyl-[acyl-carrier protein] + Acyl carrier protein + CO2 | cytosol | 2.3.1.86 | WP_089523041.1 or WP_089523044.1 or WP_089523592.1 or WP_089524262.1 | -
3-oxoacyl-[acyl-carrier-protein] reductase (n-C14:0) | 3-Oxotetradecanoyl-[acyl-carrier protein] + H+ + NADPH ⇌ (R)-3-Hydroxytetradecanoyl-[acyl-carrier protein] + NADP+ | cytosol | 2.3.1.86 | WP_089523132.1 or WP_089524229.1 | -
3-hydroxyacyl-[acyl-carrier-protein] dehydratase (n-C14:0) | (R)-3-Hydroxytetradecanoyl-[acyl-carrier protein] → H2O + Trans-Tetradec-2-enoyl-[acyl-carrier protein] | cytosol | 4.2.1.59 | - | -
Enoyl-[acyl-carrier-protein] reductase (NADH) (n-C14:0) | H+ + NADH + Trans-Tetradec-2-enoyl-[acyl-carrier protein] → Myristoyl-ACP (n-C14:0ACP) + NAD+ | cytosol | 2.3.1.- | WP_089522049.1 | -
3-oxoacyl-[acyl-carrier-protein] synthase (n-C16:0) | H+ + Malonyl-[acyl-carrier protein] + Myristoyl-ACP (n-C14:0ACP) → 3-Oxohexadecanoyl-[acyl-carrier protein] + Acyl carrier protein + CO2 | cytosol | 2.3.1.86 | WP_089523041.1 or WP_089523044.1 or WP_089523592.1 or WP_089524262.1 | -
3-oxoacyl-[acyl-carrier-protein] reductase (n-C16:0) | 3-Oxohexadecanoyl-[acyl-carrier protein] + H+ + NADPH ⇌ R-3-hydroxypalmitoyl-[acyl-carrier protein] + NADP+ | cytosol | 2.3.1.86 | WP_089523132.1 or WP_089524229.1 | -
3-hydroxyacyl-[acyl-carrier-protein] dehydratase (n-C16:0) | R-3-hydroxypalmitoyl-[acyl-carrier protein] → H2O + Trans-Hexadec-2-enoyl-[acyl-carrier protein] | cytosol | 4.2.1.59 | - | -
Enoyl-[acyl-carrier-protein] reductase (NADH) (n-C16:0) | H+ + NADH + Trans-Hexadec-2-enoyl-[acyl-carrier protein] → NAD+ + Palmitoyl-ACP (n-C16:0ACP) | cytosol | 1.3.1.9 | WP_089522049.1 | -
3-oxoacyl-[acyl-carrier-protein] synthase (n-C18:0) | H+ + Malonyl-[acyl-carrier protein] + Palmitoyl-ACP (n-C16:0ACP) → 3-Oxooctadecanoyl-[acyl-carrier protein] + Acyl carrier protein + CO2 | cytosol | 2.3.1.41 | WP_089523041.1 or WP_089523044.1 or WP_089523592.1 or WP_089524262.1 | -
3-oxoacyl-[acyl-carrier-protein] reductase (n-C18:0) | 3-Oxooctadecanoyl-[acyl-carrier protein] + H+ + NADPH ⇌ (R)-3-Hydroxyoctadecanoyl-[acyl-carrier protein] + NADP+ | cytosol | 1.1.1.100 | WP_089523132.1 or WP_089524229.1 | -
3-hydroxyacyl-[acyl-carrier-protein] dehydratase (n-C18:0) | (R)-3-Hydroxyoctadecanoyl-[acyl-carrier protein] → H2O + Trans-octadec-2-enoyl-[acyl-carrier protein] | cytosol | 4.2.1.61 | - | -
Enoyl-[acyl-carrier-protein] reductase (NADH) (n-C18:0) | H+ + NADH + Trans-octadec-2-enoyl-[acyl-carrier protein] → NAD+ + Octadecanoyl-ACP (n-C18:0ACP) | cytosol | 1.3.1.9 | WP_089522049.1 | -
Acyl-[acyl-carrier-protein] synthetase (n-C14:0) | Acyl carrier protein + ATP + Tetradecanoate (n-C14:0) → AMP + Myristoyl-ACP (n-C14:0ACP) + Diphosphate | cytosol | 6.2.1.20 | - | -
Acyl-[acyl-carrier-protein] synthetase  (n-C14:1) | Acyl carrier protein + ATP + Tetradecenoate (n-C14:1) → AMP + Diphosphate + Cis-tetradec-7-enoyl-[acyl-carrier protein] (n-C14:1) | cytosol | 6.2.1.20 | - | -
3-oxoacyl-[acyl-carrier-protein] synthase (n-C16:1) | H+ + Malonyl-[acyl-carrier protein] + Cis-tetradec-7-enoyl-[acyl-carrier protein] (n-C14:1) → 3-oxo-cis-palm-9-eoyl-[acyl-carrier protein] + Acyl carrier protein + CO2 | cytosol | 2.3.1.41 | WP_089523041.1 or WP_089523044.1 | -
3-oxoacyl-[acyl-carrier-protein] reductase (n-C16:1) | 3-oxo-cis-palm-9-eoyl-[acyl-carrier protein] + H+ + NADPH → (R)-3-hydroxy-cis-palm-9-eoyl-[acyl-carrier protein] + NADP+ | cytosol | 1.1.1.100 | WP_089523132.1 or WP_089524229.1 | -
3-hydroxyacyl-[acyl-carrier-protein] dehydratase (n-C16:1) | (R)-3-hydroxy-cis-palm-9-eoyl-[acyl-carrier protein] → H2O + Trans-3-cis-9-palmitoleoyl-[acyl-carrier protein] | cytosol | 4.2.1.61 | - | -
Enoyl-[acyl-carrier-protein] reductase (NADH) (n-C16:1) | H+ + NADH + Trans-3-cis-9-palmitoleoyl-[acyl-carrier protein] → Cis-hexadec-9-enoyl-[acyl-carrier protein] (n-C16:1) + NAD+ | cytosol | 1.3.1.9 | WP_089522049.1 | -
3-oxoacyl-[acyl-carrier-protein] synthase (n-C18:1) | H+ + Cis-hexadec-9-enoyl-[acyl-carrier protein] (n-C16:1) + Malonyl-[acyl-carrier protein] → 3-oxo-cis-vacc-11-enoyl-[acyl-carrier protein] + Acyl carrier protein + CO2 | cytosol | 2.3.1.179 | WP_089523041.1 or WP_089523044.1 or WP_089523592.1 or WP_089524262.1 | -
3-oxoacyl-[acyl-carrier-protein] reductase (n-C18:1) | 3-oxo-cis-vacc-11-enoyl-[acyl-carrier protein] + H+ + NADPH → (R)-3-hydroxy-cis-vacc-11-enoyl-[acyl-carrier protein] + NADP+ | cytosol | 1.1.1.100 | WP_089523132.1 or WP_089524229.1 | -
3-hydroxyacyl-[acyl-carrier-protein] dehydratase (n-C18:1) | (R)-3-hydroxy-cis-vacc-11-enoyl-[acyl-carrier protein] → H2O + Trans-3-cis-11-vacceoyl-[acyl-carrier protein] | cytosol | 4.2.1.61 | - | -
Enoyl-[acyl-carrier-protein] reductase (NADH) (n-C18:1) | H+ + NADH + Trans-3-cis-11-vacceoyl-[acyl-carrier protein] → NAD+ + Cis-octadec-11-enoyl-[acyl-carrier protein] (n-C18:1) | cytosol | 1.3.1.9 | WP_089522049.1 | -
Acyl-[acyl-carrier-protein] synthetase  (n-C16:0) | Acyl carrier protein + ATP + Hexadecanoate (n-C16:0) → AMP + Palmitoyl-ACP (n-C16:0ACP) + Diphosphate | cytosol | 6.2.1.20 | - | -
Acyl-[acyl-carrier-protein] synthetase  (n-C16:1) | Acyl carrier protein + ATP + Hexadecenoate (n-C16:1) → AMP + Cis-hexadec-9-enoyl-[acyl-carrier protein] (n-C16:1) + Diphosphate | cytosol | - | - | -
Acyl-[acyl-carrier-protein] synthetase  (n-C18:1) | Acyl carrier protein + ATP + Octadecenoate (n-C18:1) → AMP + Cis-octadec-11-enoyl-[acyl-carrier protein] (n-C18:1) + Diphosphate | cytosol | - | - | -
Acyl-[acyl-carrier-protein] synthetase  (n-C12:0) | Acyl carrier protein + ATP + Dodecanoate (n-C12:0) → AMP + Dodecanoyl-ACP (n-C12:0ACP) + Diphosphate | cytosol | 6.2.1. | - | -
Trans-2-decenoyl-ACP isomerase | Trans-Dec-2-enoyl-[acyl-carrier protein] ⇌ Cis-dec-3-enoyl-[acyl-carrier protein] (n-C10:1) | cytosol | - | - | -
3-oxoacyl-[acyl-carrier-protein] synthase (n-C12:1) | Cis-dec-3-enoyl-[acyl-carrier protein] (n-C10:1) + H+ + Malonyl-[acyl-carrier protein] → 3-oxo-cis-dodec-5-enoyl-[acyl-carrier protein] + Acyl carrier protein + CO2 | cytosol | 2.3.1.41 | WP_089523041.1 or WP_089523044.1 | -
3-oxoacyl-[acyl-carrier-protein] reductase (n-C12:1) | 3-oxo-cis-dodec-5-enoyl-[acyl-carrier protein] + H+ + NADPH → (R)-3-hydroxy-cis-dodec-5-enoyl-[acyl-carrier protein] + NADP+ | cytosol | 1.1.1.100 | WP_089523132.1 or WP_089524229.1 | -
3-hydroxyacyl-[acyl-carrier-protein] dehydratase (n-C12:1) | (R)-3-hydroxy-cis-dodec-5-enoyl-[acyl-carrier protein] → H2O + Trans-3-cis-5-dodecenoyl-[acyl-carrier protein] | cytosol | 4.2.1.61 | - | -
Enoyl-[acyl-carrier-protein] reductase (NADH) (n-C12:1) | H+ + NADH + Trans-3-cis-5-dodecenoyl-[acyl-carrier protein] → Cis-dodec-5-enoyl-[acyl-carrier protein] (n-C12:1) + NAD+ | cytosol | 1.3.1.9 | WP_089522049.1 | -
3-oxoacyl-[acyl-carrier-protein] synthase (n-C14:1) | Cis-dodec-5-enoyl-[acyl-carrier protein] (n-C12:1) + H+ + Malonyl-[acyl-carrier protein] → 3-oxo-cis-myristol-7-eoyl-[acyl-carrier protein] + Acyl carrier protein + CO2 | cytosol | 2.3.1.41 | WP_089523041.1 or WP_089523044.1 | -
3-oxoacyl-[acyl-carrier-protein] reductase (n-C14:1) | 3-oxo-cis-myristol-7-eoyl-[acyl-carrier protein] + H+ + NADPH → (R)-3-hydroxy-cis-myristol-7-eoyl-[acyl-carrier protein] + NADP+ | cytosol | 1.1.1.100 | WP_089523132.1 or WP_089524229.1 | -
3-hydroxyacyl-[acyl-carrier-protein] dehydratase (n-C14:1) | (R)-3-hydroxy-cis-myristol-7-eoyl-[acyl-carrier protein] → H2O + Trans-3-cis-7-myristoleoyl-[acyl-carrier protein] | cytosol | 4.2.1.61 | - | -
Enoyl-[acyl-carrier-protein] reductase (NADH) (n-C14:1) | H+ + NADH + Trans-3-cis-7-myristoleoyl-[acyl-carrier protein] → NAD+ + Cis-tetradec-7-enoyl-[acyl-carrier protein] (n-C14:1) | cytosol | 1.3.1.9 | WP_089522049.1 | -
Fatty-acyl-ACP hydrolase | H2O + Octanoyl-ACP (n-C8:0ACP) → Acyl carrier protein + H+ + Octanoate (n-C8:0) | cytosol | 3.1.2.21 | - | -
D-alanine-D-alanine ligase (reversible) | 2 D-Alanine + ATP ⇌ ADP + D-Alanyl-D-alanine + H+ + Phosphate | cytosol | 6.3.2.4 | WP_089524848.1 | -
UDP-N-acetylmuramoyl-L-alanyl-D-glutamyl-meso-2,6-diaminopimeloyl-D-alanyl-D-alanine synthetase | D-Alanyl-D-alanine + ATP + UDP-N-acetylmuramoyl-L-alanyl-D-gamma-glutamyl-meso-2,6-diaminopimelate → ADP + H+ + Phosphate + UDP-N-acetylmuramoyl-L-alanyl-D-glutamyl-meso-2,6-diaminopimeloyl-D-alanyl-D-alanine | cytosol | 6.3.2.10 | WP_089524521.1 | -
Phospho-N-acetylmuramoyl-pentapeptide-transferase (meso-2,6-diaminopimelate) | Undecaprenyl phosphate + UDP-N-acetylmuramoyl-L-alanyl-D-glutamyl-meso-2,6-diaminopimeloyl-D-alanyl-D-alanine → Undecaprenyl-diphospho-N-acetylmuramoyl-L-alanyl-D-glutamyl-meso-2,6-diaminopimeloyl-D-alanyl-D-alanine + UMP | cytosol | 2.7.8.13 | WP_089522774.1 | -
UDP-N-acetylglucosamine-N-acetylmuramyl-(pentapeptide)pyrophosphoryl-undecaprenol N-acetylglucosamine transferase | UDP-N-acetyl-D-glucosamine + Undecaprenyl-diphospho-N-acetylmuramoyl-L-alanyl-D-glutamyl-meso-2,6-diaminopimeloyl-D-alanyl-D-alanine → H+ + Undecaprenyl-diphospho-N-acetylmuramoyl-(N-acetylglucosamine)-L-ala-D-glu-meso-2,6-diaminopimeloyl-D-ala-D-ala + UDP | cytosol | 2.4.1.227 | WP_089522777.1 or WP_089524706.1 or WP_089526341.1 | -
PBP substrate translocator | Undecaprenyl-diphospho-N-acetylmuramoyl-(N-acetylglucosamine)-L-ala-D-glu-meso-2,6-diaminopimeloyl-D-ala-D-ala [cytosol] ⇌ Undecaprenyl-diphospho-N-acetylmuramoyl-(N-acetylglucosamine)-L-ala-D-glu-meso-2,6-diaminopimeloyl-D-ala-D-ala [extracellular space] | several | - | - | -
Murein polymerizing transglycosylase 2 (three linked units) | Two linked disacharide pentapeptide murein units (uncrosslinked, middle of chain) + Undecaprenyl-diphospho-N-acetylmuramoyl-(N-acetylglucosamine)-L-ala-D-glu-meso-2,6-diaminopimeloyl-D-ala-D-ala → H+ + Three linked disacharide pentapeptide murein units (uncrosslinked, middle of chain) + Undecaprenyl diphosphate | extracellular space | - | WP_089523561.1 | -
Murein crosslinking transpeptidase 1A:(A2pm->D-ala) (periplasm) | Three linked disacharide pentapeptide murein units (uncrosslinked, middle of chain) → 2 D-Alanine + Three disacharide linked murein units (pentapeptide crosslinked tetrapeptide (A2pm->D-ala) tetrapeptide corsslinked tetrapeptide (A2pm->D-ala)) (middle of chain) | extracellular space | - | WP_089523561.1 | -
Murein D,D-carboxypeptidase (murein5px4px4p) (periplasm) | H2O + Three disacharide linked murein units (pentapeptide crosslinked tetrapeptide (A2pm->D-ala) tetrapeptide corsslinked tetrapeptide (A2pm->D-ala)) (middle of chain) → D-Alanine + Three disacharide linked murein units (tetrapeptide crosslinked tetrapeptide (A2pm->D-ala) & tetrapeptide corsslinked tetrapeptide (A2pm->D-ala)) (middle of chain) | extracellular space | 3.4.16.4 | WP_089524621.1 | -
Murein polymerizing transglycosylase | 2 Undecaprenyl-diphospho-N-acetylmuramoyl-(N-acetylglucosamine)-L-ala-D-glu-meso-2,6-diaminopimeloyl-D-ala-D-ala → 2 H+ + Two linked disacharide pentapeptide murein units (uncrosslinked, middle of chain) + 2 Undecaprenyl diphosphate | extracellular space | - | WP_089523561.1 | -
Murein crosslinking transpeptidase 1A:(A2pm->D-ala) (periplasm) | Two linked disacharide pentapeptide murein units (uncrosslinked, middle of chain) → D-Alanine + Two disacharide linked murein units, pentapeptide crosslinked tetrapeptide (A2pm->D-ala) (middle of chain) | extracellular space | - | WP_089523561.1 | -
Murein D,D-carboxypeptidase (murein5px4p) (periplasm) | H2O + Two disacharide linked murein units, pentapeptide crosslinked tetrapeptide (A2pm->D-ala) (middle of chain) → D-Alanine + Two disacharide linked murein units, tetrapeptide corsslinked tetrapeptide (A2pm->D-ala) (middle of chain) | extracellular space | 3.4.16.4 | WP_089524621.1 | -
Murein crosslinking transpeptidase 1B:(A2pm->A2pm) (periplasm) | Two linked disacharide pentapeptide murein units (uncrosslinked, middle of chain) → D-Alanyl-D-alanine + Two disacharide linked murein units, pentapeptide corsslinked tripeptide (A2pm->A2pm) (middle of chain) | extracellular space | - | WP_089523561.1 | -
Murein D,D-carboxypeptidase (murein5p5p) (periplasm) | H2O + Two linked disacharide pentapeptide murein units (uncrosslinked, middle of chain) → D-Alanine + Two linked disacharide pentapeptide and tetrapeptide murein units (uncrosslinked, middle of chain) | extracellular space | 3.4.16.4 | WP_089524621.1 | -
Murein D,D-carboxypeptidase (murein5p4p) (periplasm) | H2O + Two linked disacharide pentapeptide and tetrapeptide murein units (uncrosslinked, middle of chain) → D-Alanine + Two linked disacharide tetrapeptide murein units (uncrosslinked, middle of chain) | extracellular space | 3.4.16.4 | WP_089524621.1 | -
Ethanolamine ammonia-lyase | Ethanolamine → Acetaldehyde + Ammonium | cytosol | 4.3.1.7 | WP_089526152.1 and WP_089526153.1 | -
Fatty-acid-CoA thioesterase (tetradecanoate) | H2O + Tetradecanoyl-CoA (n-C14:0CoA) → CoA + H+ + Tetradecanoate (n-C14:0) | cytosol | 3.1.2.2 | - | -
Fatty-acid-CoA thioesterase (hexadecanoate) | H2O + Palmitoyl-CoA (n-C16:0CoA) → CoA + H+ + Hexadecanoate (n-C16:0) | cytosol | 3.1.2.22 | - | -
Fatty-acid-CoA thioesterase (octadecenoate) | H2O + Octadecenoyl-CoA (n-C18:1CoA) → CoA + H+ + Octadecenoate (n-C18:1) | cytosol | - | - | -
Fatty-acid-CoA ligase (tetradecenoate transport via vectoral Co-A coupling) | ATP [cytosol] + CoA [cytosol] + H+ [periplasm] + Tetradecenoate (n-C14:1) [periplasm] → AMP [cytosol] + H+ [cytosol] + Diphosphate [cytosol] + Tetradecenoyl-CoA (n-C14:1CoA) [cytosol] | several | - | - | -
Fatty-acid-CoA thioesterase (tetradecenoate) | H2O + Tetradecenoyl-CoA (n-C14:1CoA) → CoA + H+ + Tetradecenoate (n-C14:1) | cytosol | - | - | -
Fatty-acid-CoA ligase (hexadecenoate transport via vectoral Co-A coupling) | ATP [cytosol] + CoA [cytosol] + H+ [periplasm] + Hexadecenoate (n-C16:1) [periplasm] → AMP [cytosol] + H+ [cytosol] + Hexadecenoyl-CoA (n-C16:1CoA) [cytosol] + Diphosphate [cytosol] | several | - | - | -
Glucosamine-1-phosphate N-acetyltransferase | Acetyl-CoA + D-Glucosamine 1-phosphate → N-Acetyl-D-glucosamine 1-phosphate + CoA + H+ | cytosol | 2.3.1.157 | WP_089525363.1 | -
UDP-N-acetylglucosamine diphosphorylase | N-Acetyl-D-glucosamine 1-phosphate + H+ + UTP → Diphosphate + UDP-N-acetyl-D-glucosamine | cytosol | 2.7.7.23 | WP_089525363.1 | -
UDP-N-acetylglucosamine 1-carboxyvinyltransferase | Phosphoenolpyruvate + UDP-N-acetyl-D-glucosamine → Phosphate + UDP-N-acetyl-3-O-(1-carboxyvinyl)-D-glucosamine | cytosol | 2.5.1.7 | WP_089522779.1 or WP_089524985.1 or WP_089525521.1 | -
UDP-N-acetylenolpyruvoylglucosamine reductase | H+ + NADPH + UDP-N-acetyl-3-O-(1-carboxyvinyl)-D-glucosamine → NADP+ + UDP-N-acetylmuramate | cytosol | 1.3.1.98 | WP_089522778.1 | -
UDP-N-acetylmuramoyl-L-alanine synthetase | L-Alanine + ATP + UDP-N-acetylmuramate → ADP + H+ + Phosphate + UDP-N-acetylmuramoyl-L-alanine | cytosol | 6.3.2.8 | WP_089522313.1 | -
UDP-N-acetylmuramoyl-L-alanyl-D-glutamate synthetase | ATP + D-Glutamate + UDP-N-acetylmuramoyl-L-alanine → ADP + H+ + Phosphate + UDP-N-acetylmuramoyl-L-alanyl-D-glutamate | cytosol | 6.3.2.9 | WP_089522775.1 | -
UDP-N-acetylmuramoyl-L-alanyl-D-glutamyl-meso-2,6-diaminopimelate synthetase | Meso-2,6-Diaminoheptanedioate + ATP + UDP-N-acetylmuramoyl-L-alanyl-D-glutamate → ADP + H+ + Phosphate + UDP-N-acetylmuramoyl-L-alanyl-D-gamma-glutamyl-meso-2,6-diaminopimelate | cytosol | 6.3.2.13 | WP_089522773.1 | -
Alpha-D-glucose cytidylyltransferase | CTP + D-Glucose 1-phosphate + H+ ⇌ Diphosphate + CDP-glucose | cytosol | 2.7.7.33 | WP_089524943.1 | -
CDP glucose 4 6 dehydratase | CDP-glucose → H2O + CDP-4-dehydro-6-deoxy-D-glucose | cytosol | 4.2.1.45 | - | -
CDP 4 dehydro 6 deoxyglucose reductase | H+ + NADH + CDP-4-dehydro-6-deoxy-D-glucose → H2O + NAD+ + CDP-4-dehydro-3-6-dideoxy-D-glucose | cytosol | - | - | -
CDP abequose synthase | H+ + NADH + CDP-4-dehydro-3-6-dideoxy-D-glucose → NAD+ + CDP-abequose | cytosol | - | - | -
Glucose-1-phosphate thymidylyltransferase | DTTP + D-Glucose 1-phosphate + H+ → DTDPglucose + Diphosphate | cytosol | 2.7.7.24 | WP_089524943.1 or WP_089525034.1 or WP_089525040.1 | -
DTDPglucose 4,6-dehydratase | DTDPglucose → DTDP-4-dehydro-6-deoxy-D-glucose + H2O | cytosol | 4.2.1.46 | WP_089524182.1 or WP_089524937.1 or WP_089525032.1 | -
DTDP-4-dehydrorhamnose 3,5-epimerase | DTDP-4-dehydro-6-deoxy-D-glucose → DTDP-4-dehydro-6-deoxy-L-mannose | cytosol | 5.1.3.13 | WP_089524939.1 or WP_089525033.1 | -
DTDP-4-dehydrorhamnose reductase | DTDP-4-dehydro-6-deoxy-L-mannose + H+ + NADPH → DTDP-L-rhamnose + NADP+ | cytosol | 1.1.1.133 | WP_089524183.1 or WP_089525902.1 | -
UTP-glucose-1-phosphate uridylyltransferase (irreversible) | D-Glucose 1-phosphate + H+ + UTP → Diphosphate + UDPglucose | cytosol | 2.7.7.9 | WP_089524868.1 or WP_089525031.1 or WP_089526403.1 or WP_089526832.1 | -
UDPglucose 6-dehydrogenase | H2O + 2 NAD+ + UDPglucose → 3 H+ + 2 NADH + UDP-D-glucuronate | cytosol | 1.1.1.22 | WP_089524238.1 or WP_089526406.1 | -
Glutamine-fructose-6-phosphate transaminase | D-Fructose 6-phosphate + L-Glutamine → D-Glucosamine 6-phosphate + L-Glutamate | cytosol | 2.6.1.16 | WP_089525993.1 | -
Phosphoglucosamine mutase | D-Glucosamine 1-phosphate ⇌ D-Glucosamine 6-phosphate | cytosol | 5.4.2.10 | WP_089525992.1 | -
Glutamate racemase | D-Glutamate ⇌ L-Glutamate | cytosol | 5.1.1.3 | WP_089524642.1 | -
Mannose-1-phosphate guanylyltransferase (GDP) | GDP + H+ + D-Mannose 1-phosphate → GDP-D-mannose + Phosphate | cytosol | 2.7.7.22 | WP_089525043.1 or WP_089526405.1 or WP_089526813.1 | -
Murein D,D-carboxypeptidase (murein5p3p) (periplasm) | H2O + Two linked disacharide pentapeptide and tripeptide murein units (uncrosslinked, middle of chain) → D-Alanine + Two linked disacharide tetrapeptide and tripeptide murein units (uncrosslinked, middle of chain) | extracellular space | 3.4.16.4 | WP_089524621.1 | -
Myo-inositol 1-phosphatase | H2O + 1D-myo-Inositol 1-phosphate → Myo-Inositol + Phosphate | cytosol | 3.1.3.25 | WP_089523355.1 or WP_089525853.1 | -
O-antigen Acetyl-Transferase | Acetyl-CoA + Undecaprenyl diphosphate galactose-rhamnose-mannose-abequose → CoA + Undecaprenyl diphosphate galactose-rhamnose-mannose-abequose-acetyl | cytosol | - | - | -
Undecaprenyl-diphosphatase | H2O + Undecaprenyl diphosphate → H+ + Phosphate + Undecaprenyl phosphate | cytosol | - | WP_089523209.1 | -

Genes: WP_089523132.1, WP_089524229.1, WP_089523041.1, WP_089523044.1, WP_089523592.1, WP_089524262.1, WP_089524848.1, WP_089522049.1, WP_089526152.1, WP_089526153.1, WP_089525363.1, WP_089524943.1, WP_089525034.1, WP_089525040.1, WP_089524868.1, WP_089525031.1, WP_089526403.1, WP_089526832.1, WP_089525993.1, WP_089524642.1, WP_089525043.1, WP_089526405.1, WP_089526813.1, WP_089523561.1, WP_089524621.1, WP_089523355.1, WP_089525853.1, WP_089522774.1, WP_089525992.1, WP_089524939.1, WP_089525033.1, WP_089524183.1, WP_089525902.1, WP_089524182.1, WP_089524937.1, WP_089525032.1, WP_089522773.1, WP_089522779.1, WP_089524985.1, WP_089525521.1, WP_089522777.1, WP_089524706.1, WP_089526341.1, WP_089522775.1, WP_089522313.1, WP_089522778.1, WP_089523209.1, WP_089524238.1, WP_089526406.1, WP_089524521.1

Subsystem: Cell Envelope Biosynthesis